# Q94EF4
Organism: Oryza sativa Japonica Group

Receptors in cell-cell communication lists:
Os06g0126250: listed by PlantPhoneDB; from orthologs
Os06g0334300: listed by PlantPhoneDB; from orthologs
Q75IR9: listed by PlantPhoneDB; from orthologs
Q7XTT9: listed by PlantPhoneDB; from orthologs
Q94HA8: listed by PlantPhoneDB; from orthologs